MapMan bin: Protein homeostasis > ubiquitin-proteasome system > 26S proteasome > 20S core particle > beta-type components > component beta type-6
Species: Schrenkiella parvula
Database: MapMan bin assignment (PLAZA 5.0)
Identifier: 19.2.5.1.2.6
Parent bin: Protein homeostasis > ubiquitin-proteasome system > 26S proteasome > 20S core particle > beta-type components

Genes assigned to this bin (1):
- Sp5g02430
